MapMan bin: Protein biosynthesis > ribosome biogenesis > large ribosomal subunit (LSU) > LSU processome > pre-60S ribosomal subunit nuclear export > NOC export complexes > component NOC2
Species: Tarenaya hassleriana
Database: MapMan bin assignment (PLAZA 5.0)
Identifier: 17.1.2.2.2.1.2
Parent bin: Protein biosynthesis > ribosome biogenesis > large ribosomal subunit (LSU) > LSU processome > pre-60S ribosomal subunit nuclear export > NOC export complexes

Genes assigned to this bin (2):
- THA.LOC104826737
- THA.LOC104811191
